Organism: Homo sapiens
Evidence: text mining, prediction, high-throughput screens or automatic expansion of pathway diagrams; not curated as such by hand

Text-mined or predicted regulation:
- Transcription factors without a cited paper, each regulates transcription of [this gene product]: EGR1, ESR1, ETS1, FOS, GATA2, TAL1, TFAP2C [PAZAR, DoRothEA confidence D]; ZNF766 [ReMap, DoRothEA confidence D]

Target: PRIMPOL
Identifier: Q96LW4
Protein name: DNA-directed primase/polymerase protein